Organism: Olea europaea
Source: MapMan bin assignment (PLAZA 5.0)

Aminotransferase (4):
Oeu019300.1, Oeu025361.1, Oeu036077.1, Oeu060627.1

Homogentisate dioxygenase (3):
Oeu061326.1, Oeu061327.1, Oeu061328.1

Maleylacetoacetate isomerase (1):
Oeu000171.6

Fumarylacetoacetate hydrolase (1):
Oeu044422.1

MapMan bin: Amino acid metabolism > degradation > aromatic amino acid > tyrosine
Identifier: 4.2.8.4
Parent bin: Amino acid metabolism > degradation > aromatic amino acid
Child terms with annotated genes: Amino acid metabolism > degradation > aromatic amino acid > tyrosine > tyrosine aminotransferase (TAT) (4); Amino acid metabolism > degradation > aromatic amino acid > tyrosine > homogentisate dioxygenase (3); Amino acid metabolism > degradation > aromatic amino acid > tyrosine > maleylacetoacetate isomerase (1); Amino acid metabolism > degradation > aromatic amino acid > tyrosine > fumarylacetoacetate hydrolase (FAH) (1)
